N-acetylneuraminate degradation in Gemmiger formicilis

Class: Amino-sugar metabolism. Proteins placed by automatic annotation (unreviewed entries).

Sub-pathway: D-fructose 6-phosphate from N-acetylneuraminate
Step 3 of 5: N-acylglucosamine-6-phosphate 2-epimerase (EC 5.1.3.9). Genes: nanE (SAMN02745178_01883, A0A1T4XIC4)
  an N-acyl-D-glucosamine 6-phosphate = an N-acyl-D-mannosamine 6-phosphate [RHEA:23932]
Step 5 of 5: glucosamine-6-phosphate deaminase (EC 3.5.99.6). Genes: nagB (SAMN02745178_02277, A0A1T4XUI5)
  alpha-D-glucosamine 6-phosphate + H2O = beta-D-fructose 6-phosphate + NH4(+) [RHEA:12172]
